Cysteine Metabolism in Limimonas halophila DSM 25584
Subsystem of EMBL GEMs Limimonas halophila DSM 25584, a genome-scale metabolic model of Limimonas halophila DSM 25584. It holds 11 reactions and 18 genes.
The model file names no subsystems; reactions are grouped by the subsystem or pathway that their identifiers have in BiGG, VMH, KEGG or MetaCyc, so a group may be only a fragment of its pathway.

reaction | equation | compartment | EC | gene rule | PMID
Alanyl aminopeptidase (cys-gly) | Cys-Gly + H2O => L-Cysteine + Glycine | cytosol | 3.4.13.18 | WP_090019084.1 or WP_090019487.1 or WP_090021154.1 | -
Cysteine Desulfhydrase | L-Cysteine + H2O => Hydrogen sulfide + Ammonium + Pyruvate | cytosol | 4.4.1.8 | WP_090018429.1 or WP_090018779.1 | -
Cysteine synthase | O-Acetyl-L-serine + Hydrogen sulfide => Acetate + L-Cysteine + H+ | cytosol | 2.5.1.65 | WP_090018667.1 or WP_090018783.1 or WP_090019627.1 | -
Cysteine desulfurase | L-Cysteine => L-Alanine + Sulfur | cytosol | - | WP_090019487.1 | -
Sulfate adenyltransferase | ATP + GTP + H2O + Sulfate => Adenosine 5'-phosphosulfate + GDP + Phosphate + Diphosphate | cytosol | 2.7.7.4 | WP_090022023.1 | -
Adenylyl-sulfate kinase | Adenosine 5'-phosphosulfate + ATP => ADP + H+ + 3'-Phosphoadenylyl sulfate | cytosol | 2.7.1.25 | WP_090018851.1 | -
Phosphoadenylyl-sulfate reductase (thioredoxin) | 3'-Phosphoadenylyl sulfate + Reduced thioredoxin => 2 H+ + Adenosine 3',5'-bisphosphate + Sulfite + Oxidized thioredoxin | cytosol | 1.8.4.8 | WP_090018234.1 or WP_090021451.1 | -
3',5'-bisphosphate nucleotidase | H2O + Adenosine 3',5'-bisphosphate => AMP + Phosphate | cytosol | 3.1.3.7 | WP_090018810.1 or WP_090019471.1 | -
Phosphoadenylyl-sulfate reductase (glutaredoxin) | Glutaredoxin (reduced) + 3'-Phosphoadenylyl sulfate => Glutaredoxin (oxidized) + 2 H+ + Adenosine 3',5'-bisphosphate + Sulfite | cytosol | 1.8.4.8 | WP_090019257.1 or WP_090019530.1 | -
Serine O-acetyltransferase | Acetyl-CoA + L-Serine <=> O-Acetyl-L-serine + CoA | cytosol | 2.3.1.30 | WP_090019490.1 | -
O-acetyl-L-serine sulfhydrylase | O-Acetyl-L-serine + Thiosulfate => Acetate + S-Sulfo-L-cysteine | cytosol | 2.5.1.47 | WP_090018486.1 | -

Genes: WP_090018851.1, WP_090019084.1, WP_090019487.1, WP_090021154.1, WP_090018810.1, WP_090019471.1, WP_090018429.1, WP_090018779.1, WP_090018667.1, WP_090018783.1, WP_090019627.1, WP_090018234.1, WP_090021451.1, WP_090019257.1, WP_090019530.1, WP_090022023.1, WP_090019490.1, WP_090018486.1